Organism: Oropetium thomaeum
Source: MapMan bin assignment (PLAZA 5.0)

Genes assigned to this bin (2):
- Ot_Chr1_gn31337
- Ot_Chr2_g15775

MapMan bin: Protein modification > lipidation > Cys-linked S-acylation > protein S-acyltransferase
Identifier: 18.3.3.1
Parent bin: Protein modification > lipidation > Cys-linked S-acylation
